A KEGG organism pathway
Organism: Pseudomonas soli (Prokaryotes > Bacteria > other Gammaproteobacteria > Pseudomonas)
Derived from the reference map by orthology, which does not show that the pathway is active here.
Only part of this genome's gene assignments is listed here.

## Reactions
  3-Hydroxy-3-(4-methylpent-3-en-1-yl)glutaryl-CoA => 7-Methyl-3-oxo-6-octenoyl-CoA. 3-Hydroxy-3-(4-methylpent-3-en-1-yl)glutaryl-CoA <=> 7-Methyl-3-oxo-6-octenoyl-CoA + Acetate (R08090, EC 4.1.3.4). Catalysed by hydroxymethylglutaryl-CoA lyase: O165_011280.
  7-Methyl-3-oxo-6-octenoyl-CoA => 5-Methylhex-4-enoyl-CoA. 7-Methyl-3-oxo-6-octenoyl-CoA + CoA <=> 5-Methylhex-4-enoyl-CoA + Acetyl-CoA (R08091, EC 2.3.1.16). Catalysed by acetyl-CoA acyltransferase: fadA (O165_004560).
  (2E)-5-Methylhexa-2,4-dienoyl-CoA => 3-Hydroxy-5-methylhex-4-enoyl-CoA. (2E)-5-Methylhexa-2,4-dienoyl-CoA + H2O <=> 3-Hydroxy-5-methylhex-4-enoyl-CoA (R08093, EC 4.2.1.17). Catalysed by enoyl-CoA hydratase: O165_009560, O165_009855, O165_014285, O165_024265; 3-hydroxyacyl-CoA dehydrogenase / enoyl-CoA hydratase / 3-hydroxybutyryl-CoA epimerase / enoyl-CoA isomerase: fadB (O165_004555).
  3-Hydroxy-5-methylhex-4-enoyl-CoA => 5-Methyl-3-oxo-4-hexenoyl-CoA. 3-Hydroxy-5-methylhex-4-enoyl-CoA + NAD+ <=> 5-Methyl-3-oxo-4-hexenoyl-CoA + NADH + H+ (R08094, EC 1.1.1.35). Catalysed by 3-hydroxyacyl-CoA dehydrogenase / enoyl-CoA hydratase / 3-hydroxybutyryl-CoA epimerase / enoyl-CoA isomerase: fadB.
  5-Methyl-3-oxo-4-hexenoyl-CoA => 3-Methylcrotonyl-CoA. 5-Methyl-3-oxo-4-hexenoyl-CoA + CoA <=> 3-Methylcrotonyl-CoA + Acetyl-CoA (R08095, EC 2.3.1.16). Catalysed by acetyl-CoA acyltransferase: fadA.
  cis-2-Methyl-5-isopropylhexa-2,5-dienoyl-CoA => 3-Hydroxy-2,6-dimethyl-5-methylene-heptanoyl-CoA. cis-2-Methyl-5-isopropylhexa-2,5-dienoyl-CoA + H2O <=> 3-Hydroxy-2,6-dimethyl-5-methylene-heptanoyl-CoA (R06411, EC 4.2.1.17). Catalysed by enoyl-CoA hydratase: O165_009560, O165_009855, O165_014285, O165_024265; 3-hydroxyacyl-CoA dehydrogenase / enoyl-CoA hydratase / 3-hydroxybutyryl-CoA epimerase / enoyl-CoA isomerase: fadB.
  trans-2-Methyl-5-isopropylhexa-2,5-dienoyl-CoA => 3-Hydroxy-2,6-dimethyl-5-methylene-heptanoyl-CoA. trans-2-Methyl-5-isopropylhexa-2,5-dienoyl-CoA + H2O <=> 3-Hydroxy-2,6-dimethyl-5-methylene-heptanoyl-CoA (R06412, EC 4.2.1.17). Catalysed by enoyl-CoA hydratase: O165_009560, O165_009855, O165_014285, O165_024265; 3-hydroxyacyl-CoA dehydrogenase / enoyl-CoA hydratase / 3-hydroxybutyryl-CoA epimerase / enoyl-CoA isomerase: fadB.

Name of this pathway: Pinene, camphor and geraniol degradation - Pseudomonas soli
KEGG pathway pmos00907
Class: Metabolism > Metabolism of terpenoids and polyketides
